MapMan bin: Amino acid metabolism > biosynthesis > glutamate family > histidine > histidinol-phosphate phosphatase
Species: Amborella trichopoda
Database: MapMan bin assignment (PLAZA 5.0)
Identifier: 4.1.1.2.8
Parent bin: Amino acid metabolism > biosynthesis > glutamate family > histidine

Genes assigned to this bin (1):
- ATR1158G041
